Organism: Homo sapiens
Category: Metabolic

Description:
Tetradeca-4,6,8-trienedioylcarnitine is an acylcarnitine. The general role of acylcarnitines is to transport acyl-groups, organic acids and fatty acids, from the cytoplasm into the mitochondria so that they can be broken down to produce energy. As part of this process, tetradeca-4,6,8-trienedioic acid is first transported into the cell via the long-chain fatty acid transport protein 1 (FATP1). Once inside the cell it undergoes a reaction to form an acyl-CoA derivative called tetradeca-4,6,8-trienedioyl-CoA. This reaction is facilitated by the long-chain fatty-acid CoA ligase 1 protein, which adds a CoA moiety to appropriate acyl groups. Many acyl-CoA groups will then further react with other zwitterionic compounds such as carnitine (to form acylcarnitines) and amino acids (to form acyl amides). The carnitine needed to form acylcarnitines inside the cell is transported into the cell by the organic cation/carnitine transporter 2. In forming an acylcarnitine derivative, tetradeca-4,6,8-trienedioyl-CoA reacts with L-carnitine to form tetradeca-4,6,8-trienedioylcarnitine. This reaction is catalyzed by carnitine O-palmitoyltransferase. This enzyme resides in the mitochondrial outer membrane. While this reaction takes place, the tetradeca-4,6,8-trienedioylcarnitine is moved into the mitochondrial intermembrane space. Following the reaction, the newly synthesized acylcarnitine is transported into the mitochondrial matrix by a mitochondrial carnitine/acylcarnitine carrier protein found in the mitochondrial inner membrane. Once in the matrix, tetradeca-4,6,8-trienedioylcarnitine can react with the carnitine O-palmitoyltransferase 2 enzyme found in the mitochondrial inner membrane to once again form tetradeca-4,6,8-trienedioyl-CoA and L-carnitine. Tetradeca-4,6,8-trienedioyl-CoA then enters into the mitochondrial beta-oxidation pathway to form aceytl-CoA. Acetyl-CoA can go on to enter the TCA cycle, or it can react with L-carnitine to form L-acetylcarnitine in a reaction catalyzed by Carnitine O-acetyltransferase. This reaction can occur in both directions, and L-acetylcarnitine and CoA can react to form acetyl-CoA and L-carnitine in certain circumstances. Finally, acetyl-CoA in the cytosol can be catalyzed by acetyl-CoA carboxylase 1 to form malonyl-CoA, which inhibits the action of carnitine O-palmitoyltransferase 1, thereby preventing tetradeca-4,6,8-trienedioylcarnitine from forming and thereby preventing it from being transported into the mitochondria.

Reactions among these elements:
1. Malonyl-CoA => Acetyl-CoA + Carbon dioxide; catalyst: Malonyl-CoA decarboxylase, mitochondrial (MLYCD)
2. Acetyl-CoA + L-Carnitine <=> L-Acetylcarnitine + Coenzyme A; catalyst: Carnitine O-acetyltransferase (CRAT)
3. L-Acetylcarnitine + L-Carnitine => Acetyl-CoA + Coenzyme A; catalyst: Carnitine O-acetyltransferase (CRAT)
4. Acetyl-CoA => Malonyl-CoA; catalyst: Acetyl-CoA carboxylase 1 (ACACA)

Proteins:
Carnitine O-palmitoyltransferase 1, liver isoform (CPT1A, P50416); Long-chain fatty acid transport protein 1 (SLC27A1, Q6PCB7); Mitochondrial carnitine/acylcarnitine carrier protein (SLC25A20, O43772); Long-chain-fatty-acid--CoA ligase 1 (ACSL1, P33121); Acetyl-CoA carboxylase 1 (ACACA, Q13085); Malonyl-CoA decarboxylase, mitochondrial (MLYCD, O95822); Carnitine O-palmitoyltransferase 2, mitochondrial (CPT2, P23786); Carnitine O-acetyltransferase (CRAT, P43155); Transporter

Genes in the diagram:
SLC22A5

Compounds and other labels in the diagram:
Acetyl-CoA; Adenosine monophosphate; Adenosine triphosphate; Biotin; Carbon dioxide; Coenzyme A; Fatty Acids; L-Acetylcarnitine; L-Carnitine; Magnesium; Malonyl-CoA; Manganese; Pyrophosphate

Pathway: Acylcarnitine Tetradeca-4,6,8-trienedioylcarnitine (PW125669)